MapMan bin: Cell cycle organisation > mitosis and meiosis > meiotic recombination > meiotic crossover > class I interference-sensitive crossover pathway > SHOC1-PTD heterodimer
Species: Lotus japonicus
Database: MapMan bin assignment (PLAZA 5.0)
Identifier: 13.3.5.5.1.4
Parent bin: Cell cycle organisation > mitosis and meiosis > meiotic recombination > meiotic crossover > class I interference-sensitive crossover pathway
Child terms with annotated genes: Cell cycle organisation > mitosis and meiosis > meiotic recombination > meiotic crossover > class I interference-sensitive crossover pathway > SHOC1-PTD heterodimer > component PTD (1); Cell cycle organisation > mitosis and meiosis > meiotic recombination > meiotic crossover > class I interference-sensitive crossover pathway > SHOC1-PTD heterodimer > endonuclease component SHOC1/ZIP2 (1)

Cell cycle organisation > mitosis and meiosis > meiotic recombination > meiotic crossover > class I interference-sensitive crossover pathway > SHOC1-PTD heterodimer > component PTD (1):
Lj3g0000289

Cell cycle organisation > mitosis and meiosis > meiotic recombination > meiotic crossover > class I interference-sensitive crossover pathway > SHOC1-PTD heterodimer > endonuclease component SHOC1/ZIP2 (1):
- Lj2g0003134
